L-isoleucine biosynthesis in Flavivirga rizhaonensis

Class: Amino-acid biosynthesis. Proteins placed by automatic annotation (unreviewed entries).

Sub-pathway: 2-oxobutanoate from L-threonine
Step 1 of 1: threonine ammonia-lyase (EC 4.3.1.19). Genes: ilvA (EM932_05570, A0A4S1DYW1)
  L-threonine = 2-oxobutanoate + NH4(+) [RHEA:22108]

Sub-pathway: L-isoleucine from 2-oxobutanoate
Step 1 of 4: acetolactate synthase (EC 2.2.1.6). Genes: ilvN (EM932_05560, A0A4S1DZB6), ilvB (EM932_05555, A0A4S1E0R3)
  2 pyruvate + H(+) = (2S)-2-acetolactate + CO2 [RHEA:25249]
Step 2 of 4: ketol-acid reductoisomerase (NADP(+)) (EC 1.1.1.86); ketol-acid reductoisomerase [NAD(P)(+)] (EC 1.1.1.383). Genes: ilvC (EM932_05565, A0A4S1DZ54)
  (2R)-2,3-dihydroxy-3-methylbutanoate + NADP(+) = (2S)-2-acetolactate + NADPH + H(+) [RHEA:22068]
  (2R,3R)-2,3-dihydroxy-3-methylpentanoate + NADP(+) = (S)-2-ethyl-2-hydroxy-3-oxobutanoate + NADPH + H(+) [RHEA:13493]
Step 3 of 4: dihydroxy-acid dehydratase (EC 4.2.1.9). Genes: ilvD (EM932_05550, A0A4S1DZ34)
  (2R)-2,3-dihydroxy-3-methylbutanoate = 3-methyl-2-oxobutanoate + H2O [RHEA:24809]
  (2R,3R)-2,3-dihydroxy-3-methylpentanoate = (S)-3-methyl-2-oxopentanoate + H2O [RHEA:27694]
Step 4 of 4: branched-chain-amino-acid transaminase (EC 2.6.1.42). Genes: EM932_08565 (A0A4S1DY05)
  L-leucine + 2-oxoglutarate = 4-methyl-2-oxopentanoate + L-glutamate [RHEA:18321]
  L-isoleucine + 2-oxoglutarate = (S)-3-methyl-2-oxopentanoate + L-glutamate [RHEA:24801]
  L-valine + 2-oxoglutarate = 3-methyl-2-oxobutanoate + L-glutamate [RHEA:24813]
